# Manes.17G055700 targets (part 2 of 2)

Organism: Manihot esculenta
Source: PlantRegMap
Method: promoter scan with the factor's binding motif, no further support

Genes with the motif in their promoter, continued:
Manes.10G152400 Manes.18G140700 Manes.01G030700 Manes.15G065300 Manes.04G091800 Manes.15G136100 Manes.17G109400 Manes.05G116600 Manes.02G052400 Manes.01G035400 Manes.15G121600 Manes.16G110500 Manes.16G078700 Manes.15G024200 Manes.01G262200 Manes.17G062300 Manes.12G125800 Manes.12G004900 Manes.16G043600 Manes.10G132500 Manes.08G054200 Manes.03G206800 Manes.14G145100 Manes.09G082300 Manes.05G133100
Manes.08G154100 Manes.05G199200 Manes.09G160100 Manes.05G092700 Manes.06G060300 Manes.17G082000 Manes.04G146100 Manes.15G084000 Manes.06G066400 Manes.15G106800 Manes.04G133000 Manes.01G119700 Manes.07G135300 Manes.09G112800 Manes.10G145900 Manes.16G093800 Manes.S040800 Manes.06G149100 Manes.13G085900 Manes.08G162700 Manes.04G051700 Manes.14G102800 Manes.02G207400 Manes.16G104800 Manes.17G050400
Manes.07G123800 Manes.06G009200 Manes.02G216100 Manes.09G187500 Manes.09G056000 Manes.08G151800 Manes.04G096500 Manes.10G074100 Manes.04G059300 Manes.14G114200 Manes.13G052200 Manes.07G074700 Manes.06G142300 Manes.13G065500 Manes.11G076900 Manes.02G165100 Manes.16G097200 Manes.11G104400 Manes.06G098500 Manes.03G158900 Manes.02G066400 Manes.13G105500 Manes.17G083800 Manes.05G159100 Manes.01G193500
Manes.05G195800 Manes.09G173100 Manes.01G113200 Manes.11G141600 Manes.07G049500 Manes.14G162900 Manes.05G034300 Manes.01G086200 Manes.02G049300 Manes.06G098900 Manes.06G029600 Manes.11G021200 Manes.08G061200 Manes.04G108300 Manes.15G169400 Manes.10G105000 Manes.17G096500 Manes.12G063900 Manes.14G155100 Manes.18G020000 Manes.09G022200 Manes.06G049000 Manes.14G056200 Manes.S015500 Manes.05G123900
Manes.06G038100 Manes.18G043700 Manes.09G059800 Manes.13G124900 Manes.02G025400 Manes.17G019100 Manes.15G133400 Manes.03G137600 Manes.03G168100 Manes.03G127400 Manes.S026900 Manes.06G009600 Manes.01G208100 Manes.01G254200 Manes.03G173100 Manes.05G113600 Manes.05G019100 Manes.17G012300 Manes.13G066600 Manes.03G202500 Manes.01G096300 Manes.12G013600 Manes.06G091600 Manes.03G052900 Manes.14G040000
Manes.11G067700 Manes.03G119500 Manes.06G085300 Manes.07G121900 Manes.15G105600 Manes.07G134400 Manes.11G046700 Manes.10G137400 Manes.09G078600 Manes.08G124600 Manes.02G192600 Manes.13G005700 Manes.S105100 Manes.02G114200 Manes.05G044200 Manes.08G027200 Manes.11G001100 Manes.11G032800 Manes.06G027300 Manes.16G048500 Manes.11G066800 Manes.16G082200 Manes.12G147000 Manes.15G128800 Manes.08G006800
Manes.02G032500 Manes.05G083200 Manes.15G096500 Manes.01G120900 Manes.14G041200 Manes.10G132100 Manes.05G033800 Manes.14G169100 Manes.12G000300 Manes.10G012700 Manes.01G092600 Manes.02G127400 Manes.15G107300 Manes.07G059000 Manes.15G068100 Manes.16G039900 Manes.06G110000 Manes.03G126100 Manes.S059700 Manes.09G072300 Manes.08G019700 Manes.02G197900 Manes.05G171400 Manes.15G010700 Manes.18G110300
Manes.03G033800 Manes.16G058900 Manes.10G144200 Manes.09G156800 Manes.02G008500 Manes.02G003000 Manes.16G078000 Manes.02G056400 Manes.05G171900 Manes.12G114100 Manes.11G015200 Manes.04G093300 Manes.18G056000 Manes.06G138100 Manes.08G041200 Manes.08G128900 Manes.01G213300 Manes.14G063000 Manes.15G069200 Manes.S055400 Manes.01G073300 Manes.13G050300 Manes.02G126400 Manes.14G041800 Manes.02G122400
Manes.06G080300 Manes.S063200 Manes.01G083700 Manes.14G108600 Manes.05G151400 Manes.08G116100 Manes.11G139700 Manes.15G000300 Manes.10G147900 Manes.01G148900 Manes.13G060300 Manes.11G048800 Manes.11G081800 Manes.14G101700 Manes.07G050500 Manes.09G076600 Manes.15G106500 Manes.11G111400 Manes.15G068200 Manes.01G002400 Manes.10G105800 Manes.15G023900 Manes.17G071000 Manes.11G108500 Manes.01G097200
Manes.01G163200 Manes.06G161700 Manes.05G056900 Manes.08G155500 Manes.06G002500 Manes.02G067000 Manes.13G027200 Manes.05G198500 Manes.06G125800 Manes.06G065300 Manes.17G032000 Manes.08G040300 Manes.14G096800 Manes.01G170000 Manes.13G095400 Manes.13G110400 Manes.14G115200 Manes.11G143100 Manes.09G047300 Manes.08G173200 Manes.05G011200 Manes.11G051300 Manes.07G021300 Manes.01G242600 Manes.05G184400
Manes.17G114100 Manes.07G078500 Manes.14G144200 Manes.09G119100 Manes.02G082900 Manes.12G148100 Manes.17G007200 Manes.15G172600 Manes.01G013100 Manes.05G019700 Manes.15G133700 Manes.02G145500 Manes.S022200 Manes.13G132500 Manes.02G004600 Manes.09G118300 Manes.02G142900 Manes.S091700 Manes.05G207600 Manes.05G029100 Manes.16G111600 Manes.13G057400 Manes.07G085900 Manes.05G097300 Manes.18G091200
Manes.02G223300 Manes.04G132700 Manes.05G131300 Manes.17G119700 Manes.09G146800 Manes.12G001500 Manes.12G104500 Manes.05G187800 Manes.10G010900 Manes.15G070000 Manes.01G185000 Manes.07G021400 Manes.01G025700 Manes.05G124700 Manes.S068700 Manes.S092500 Manes.S060300 Manes.14G134600 Manes.08G071900 Manes.12G034900 Manes.12G010100 Manes.07G022300 Manes.12G118800 Manes.02G016500 Manes.17G004900
Manes.01G265100 Manes.10G097500 Manes.05G199000 Manes.14G065900 Manes.07G094800 Manes.02G028500 Manes.S105000 Manes.02G041600 Manes.12G034300 Manes.S054600 Manes.08G056700 Manes.18G004000 Manes.01G132400 Manes.09G024700 Manes.06G049500 Manes.01G000500 Manes.07G021200 Manes.06G024900 Manes.15G101000 Manes.S032100 Manes.04G026800 Manes.10G025100 Manes.01G144200 Manes.03G115600 Manes.02G192400
Manes.14G163400 Manes.14G015600 Manes.04G086500 Manes.16G038800 Manes.07G051300 Manes.09G186600 Manes.02G166300 Manes.02G118700 Manes.06G115300 Manes.01G138100 Manes.13G007700 Manes.13G112600 Manes.15G019400 Manes.16G041900 Manes.S055100 Manes.01G266100 Manes.01G162100 Manes.16G036000 Manes.02G093600 Manes.06G059500 Manes.05G004800 Manes.08G117800 Manes.02G033900 Manes.12G145100 Manes.07G117300
Manes.18G006400 Manes.13G056200 Manes.01G127500 Manes.13G067500 Manes.14G139700 Manes.03G032900 Manes.13G034700 Manes.01G182900 Manes.02G096200 Manes.08G057800 Manes.04G148000 Manes.01G041400 Manes.04G157700 Manes.03G174900 Manes.01G187600 Manes.02G036800 Manes.13G001900 Manes.04G118600 Manes.01G124600 Manes.12G006400 Manes.04G122300 Manes.04G020200 Manes.11G083600 Manes.14G019600 Manes.04G117600
Manes.14G001600 Manes.10G050700 Manes.15G077500 Manes.10G003400 Manes.10G069200 Manes.12G137400 Manes.02G189500 Manes.17G120700 Manes.02G069100 Manes.14G106800 Manes.10G054100 Manes.09G176900 Manes.05G199700 Manes.10G120900 Manes.02G192300 Manes.04G054200 Manes.06G028200 Manes.02G048900 Manes.13G029300 Manes.09G131400 Manes.05G145300 Manes.15G102700 Manes.02G114600 Manes.S055000 Manes.17G037900
Manes.01G066600 Manes.03G100600 Manes.08G060800 Manes.09G126500 Manes.15G140900 Manes.12G023100 Manes.05G051400 Manes.11G002400 Manes.08G139900 Manes.18G040100 Manes.06G088400 Manes.18G012600 Manes.05G106700 Manes.17G001200 Manes.06G076600 Manes.04G005300 Manes.02G026400 Manes.02G064200 Manes.11G050900 Manes.09G118200 Manes.01G213900 Manes.10G009300 Manes.12G006500 Manes.13G064200 Manes.13G144800
Manes.14G161900 Manes.09G021300 Manes.16G032800 Manes.02G192500 Manes.01G155800 Manes.15G015900 Manes.07G102900 Manes.S096800 Manes.08G156700 Manes.02G217200 Manes.06G064500 Manes.15G095300 Manes.15G064800 Manes.01G050500 Manes.02G091900 Manes.02G115900 Manes.16G135300 Manes.06G110200 Manes.12G092000 Manes.14G024900 Manes.S104900 Manes.12G142500 Manes.S020600 Manes.05G153500 Manes.09G086300
Manes.16G074100 Manes.04G092500 Manes.18G097500 Manes.18G041300 Manes.16G003200 Manes.15G037700 Manes.17G086800 Manes.04G074200 Manes.13G010800 Manes.08G156900 Manes.04G159200 Manes.13G078200 Manes.15G025300 Manes.07G045200 Manes.04G120400 Manes.11G143700 Manes.17G045300 Manes.11G123500 Manes.10G002800 Manes.18G039800 Manes.07G032400 Manes.08G077700 Manes.15G101800 Manes.10G089700 Manes.09G093700
Manes.07G117400 Manes.10G081100 Manes.04G145100 Manes.06G003700 Manes.S027000 Manes.01G099500 Manes.16G113700 Manes.15G130800 Manes.08G129900 Manes.01G272800 Manes.13G150300 Manes.02G123400 Manes.14G063800 Manes.16G052900 Manes.02G107400 Manes.16G035900 Manes.05G040100 Manes.08G009100 Manes.15G137800 Manes.05G057200 Manes.S089600 Manes.01G253700 Manes.06G081300 Manes.03G152400 Manes.12G056500
Manes.15G078200 Manes.18G038600 Manes.14G032000 Manes.18G007900 Manes.08G144300 Manes.05G044900 Manes.12G126100 Manes.01G158200 Manes.02G123500 Manes.09G111300 Manes.S080800 Manes.18G003600 Manes.16G022900 Manes.02G148700 Manes.06G158400 Manes.16G023100 Manes.12G072800 Manes.15G088500 Manes.09G074600 Manes.01G101400 Manes.14G052400 Manes.05G181700 Manes.14G096300 Manes.18G020600 Manes.18G078500
Manes.01G208700 Manes.14G003900 Manes.11G070700 Manes.05G072400 Manes.18G055600 Manes.13G009400 Manes.10G153000 Manes.08G143700 Manes.14G022600 Manes.06G060600 Manes.06G075200 Manes.06G022200 Manes.09G168800 Manes.05G011400 Manes.11G157900 Manes.17G028900 Manes.01G147600 Manes.18G052200 Manes.02G169800 Manes.03G092300 Manes.15G153000 Manes.16G050500 Manes.06G178000 Manes.12G111500 Manes.06G136000
Manes.09G119700 Manes.13G104700 Manes.11G095500 Manes.09G188500 Manes.11G165000 Manes.17G119300 Manes.18G040500 Manes.05G027600 Manes.07G096500 Manes.07G125600 Manes.15G085800 Manes.05G063400 Manes.15G027600 Manes.07G117200 Manes.06G097200 Manes.03G158800 Manes.10G031900 Manes.04G122400 Manes.09G041600 Manes.05G023700 Manes.04G006100 Manes.15G131900 Manes.01G010100 Manes.02G111200 Manes.06G087000
Manes.13G154600 Manes.01G097900 Manes.05G008000 Manes.05G114200 Manes.12G117600 Manes.02G135700 Manes.12G088200 Manes.18G017800 Manes.05G051900 Manes.09G167400 Manes.02G144900 Manes.04G065500 Manes.03G158300 Manes.05G132500 Manes.17G060400 Manes.11G147200 Manes.01G171700 Manes.05G123700 Manes.01G275100 Manes.10G150400 Manes.04G154700 Manes.06G119900 Manes.13G096300 Manes.13G099300 Manes.01G173500
Manes.17G067000 Manes.11G037800 Manes.14G106900 Manes.18G101000 Manes.08G117700 Manes.08G049800 Manes.14G024800 Manes.03G023100 Manes.02G143400 Manes.14G106400 Manes.16G109400 Manes.05G086600 Manes.06G103100 Manes.12G020000 Manes.06G058700 Manes.13G102200 Manes.18G006900 Manes.18G103600 Manes.13G095700 Manes.05G151900 Manes.12G114300 Manes.11G069900 Manes.10G045300 Manes.14G047300 Manes.15G137400
Manes.02G043300 Manes.08G013100 Manes.16G033000 Manes.13G083000 Manes.15G012000 Manes.09G055600 Manes.08G006200 Manes.01G184100 Manes.02G131000 Manes.02G137300 Manes.08G079200 Manes.09G103100 Manes.11G009200 Manes.06G098800 Manes.06G167200 Manes.01G080800 Manes.17G105000 Manes.03G145100 Manes.14G069100 Manes.02G133000 Manes.05G061300 Manes.03G044600 Manes.03G034100 Manes.15G172700 Manes.12G115400
Manes.05G207100 Manes.05G191900 Manes.02G050100 Manes.09G006200 Manes.01G139300 Manes.17G054600 Manes.08G022800 Manes.11G100400 Manes.15G125900 Manes.15G094500 Manes.11G024700 Manes.04G147300 Manes.16G072500 Manes.12G034000 Manes.11G022000 Manes.01G235400 Manes.10G115900 Manes.09G041900 Manes.S054700 Manes.14G160800 Manes.16G006400 Manes.03G162700 Manes.07G063100 Manes.03G072700 Manes.11G059000
Manes.15G103500 Manes.02G015200 Manes.01G249200 Manes.05G183700 Manes.18G141500 Manes.06G111200 Manes.15G084500 Manes.16G095600 Manes.06G095700 Manes.07G099400 Manes.01G132600 Manes.11G144100 Manes.03G135200 Manes.08G078900 Manes.09G121900 Manes.14G045000 Manes.03G142400 Manes.11G005900 Manes.04G164000 Manes.09G121700 Manes.09G157400 Manes.04G084600 Manes.14G015900 Manes.11G147100 Manes.02G159200
Manes.03G117000 Manes.11G096100 Manes.03G115000 Manes.07G070100 Manes.10G054600 Manes.05G124100 Manes.14G084300 Manes.02G040500 Manes.04G000800 Manes.06G178600 Manes.05G001700 Manes.01G210000 Manes.16G112900 Manes.02G055400 Manes.06G127100 Manes.01G173300 Manes.06G103000 Manes.15G070500 Manes.12G119500 Manes.S068800 Manes.02G136700 Manes.04G001200 Manes.02G068900 Manes.12G119600 Manes.07G041100
Manes.12G027800 Manes.01G187200 Manes.11G158600 Manes.16G082100 Manes.09G016400 Manes.12G125600 Manes.11G034000 Manes.14G116500 Manes.14G118800 Manes.16G029700 Manes.08G167900 Manes.18G067500 Manes.01G075400 Manes.05G118600 Manes.03G208000 Manes.01G012600 Manes.15G183100 Manes.06G000300 Manes.01G032800 Manes.14G062500 Manes.08G005400 Manes.05G170500 Manes.02G207100 Manes.10G125000 Manes.10G030400
Manes.01G222900 Manes.12G022100 Manes.16G113100 Manes.12G089400 Manes.05G015900 Manes.14G058300 Manes.05G196500 Manes.08G134500 Manes.14G080200 Manes.04G097100 Manes.13G104100 Manes.04G051800 Manes.02G180500 Manes.S034200 Manes.02G024300 Manes.05G045300 Manes.09G182400 Manes.03G134700 Manes.04G096800 Manes.02G136000 Manes.01G244200 Manes.01G131600 Manes.10G089300 Manes.02G133900 Manes.16G049400
Manes.02G092100 Manes.14G127700 Manes.08G095700 Manes.10G074700 Manes.17G078500 Manes.14G042000 Manes.17G024300 Manes.05G009700 Manes.15G052700 Manes.06G143500 Manes.01G034700 Manes.09G151700 Manes.09G074000 Manes.14G174500 Manes.02G071000 Manes.11G036800 Manes.17G085800 Manes.17G009900 Manes.07G115100 Manes.03G185800 Manes.03G163700 Manes.03G173300 Manes.12G004800 Manes.14G007700 Manes.01G122100
Manes.09G072800 Manes.14G088800 Manes.05G030400 Manes.12G036000 Manes.12G044800 Manes.01G026000 Manes.11G056200 Manes.15G181800 Manes.03G187300 Manes.06G055000 Manes.02G079300 Manes.S016500 Manes.13G010900 Manes.06G051400 Manes.14G113400 Manes.01G020500 Manes.07G074900 Manes.07G066200 Manes.11G053500 Manes.05G042400 Manes.12G061400 Manes.12G107800 Manes.06G053200 Manes.14G013700 Manes.03G027900
Manes.17G022100 Manes.05G187200 Manes.06G108100 Manes.06G151700 Manes.S054400 Manes.13G051300 Manes.14G032800 Manes.18G096400 Manes.08G017700 Manes.06G045600 Manes.15G079700 Manes.17G106500 Manes.13G057100 Manes.01G081400 Manes.06G114200 Manes.09G030900 Manes.11G024300 Manes.02G035600 Manes.14G006600 Manes.14G022500 Manes.03G035400 Manes.14G004300 Manes.08G018600 Manes.09G067000 Manes.02G126900
Manes.17G050300 Manes.15G114800 Manes.09G164700 Manes.S110100 Manes.16G102800 Manes.02G075200 Manes.01G038900 Manes.12G130300 Manes.17G063600 Manes.04G004800 Manes.01G144500 Manes.08G023100 Manes.13G023100 Manes.12G035800 Manes.06G107100 Manes.06G032700 Manes.01G165100 Manes.01G184700 Manes.17G124000 Manes.06G012800 Manes.07G089700 Manes.14G020200 Manes.18G039900 Manes.07G103800 Manes.S112000
Manes.14G112800 Manes.08G164300 Manes.14G095500 Manes.11G076500 Manes.02G190400 Manes.13G117100 Manes.18G015400 Manes.03G138600 Manes.15G188100 Manes.12G120800 Manes.07G011600 Manes.01G183500 Manes.01G199800 Manes.17G040600 Manes.09G007400 Manes.15G068500 Manes.16G135800 Manes.16G048000 Manes.S037700 Manes.05G041300 Manes.01G081100 Manes.06G113000 Manes.02G158600 Manes.06G109200 Manes.08G077200
Manes.06G040700 Manes.06G109900 Manes.18G145600 Manes.15G102600 Manes.02G184600 Manes.14G050900 Manes.09G109300 Manes.09G102200 Manes.13G015800 Manes.S027700 Manes.03G076400 Manes.09G085000 Manes.15G182200 Manes.10G120200 Manes.14G107500 Manes.13G018300 Manes.07G003900 Manes.07G034300 Manes.01G004100 Manes.09G123100 Manes.16G091000 Manes.05G168600 Manes.06G040600 Manes.18G104300 Manes.05G125500
Manes.01G130300 Manes.15G167300 Manes.08G020100 Manes.06G164900 Manes.11G105600 Manes.05G081300 Manes.17G022900 Manes.18G095500 Manes.12G045300 Manes.15G107700 Manes.02G075500 Manes.10G062800 Manes.04G024000 Manes.14G039400 Manes.03G135400 Manes.01G257900 Manes.09G135900 Manes.13G057900 Manes.11G153800 Manes.08G040500 Manes.01G011400 Manes.15G053600 Manes.03G012700 Manes.09G055200 Manes.01G265800
Manes.13G077200 Manes.01G037600 Manes.12G029100 Manes.06G060900 Manes.01G264000 Manes.13G089100 Manes.S048300 Manes.02G019300 Manes.09G140500 Manes.11G041600 Manes.02G027000 Manes.07G116300 Manes.13G147000 Manes.04G073500 Manes.01G215300 Manes.12G080400 Manes.15G026900 Manes.14G021800 Manes.01G057300 Manes.02G155800 Manes.17G098300 Manes.13G011600 Manes.18G020100 Manes.05G044700 Manes.09G081900
Manes.17G022800 Manes.08G084500 Manes.14G089600 Manes.18G049200 Manes.10G124900 Manes.08G054300 Manes.17G015600 Manes.14G152600 Manes.05G166100 Manes.09G029900 Manes.14G029000 Manes.04G015800 Manes.17G049900 Manes.08G147800 Manes.08G014200 Manes.16G122300 Manes.S029400 Manes.09G169000 Manes.01G255400 Manes.01G066700 Manes.14G058100 Manes.15G160500 Manes.14G141000 Manes.03G060900 Manes.06G137600
Manes.13G086000 Manes.11G156200 Manes.14G172000 Manes.15G058300 Manes.02G134800 Manes.16G058200 Manes.12G113100 Manes.15G185400 Manes.11G066400 Manes.04G064500 Manes.09G090200 Manes.13G133300 Manes.08G083800 Manes.12G077300 Manes.08G081600 Manes.02G223100 Manes.01G121800 Manes.10G097700 Manes.06G155000 Manes.07G140400 Manes.11G065100 Manes.11G017300 Manes.18G142500 Manes.S079400 Manes.18G012400
Manes.03G127900 Manes.03G175600 Manes.08G090700 Manes.S025300 Manes.11G157000 Manes.15G086100 Manes.04G149600 Manes.05G172500 Manes.02G217100 Manes.01G200700 Manes.06G087600 Manes.05G096700 Manes.13G107900 Manes.04G160300 Manes.01G118600 Manes.08G165800 Manes.17G025000 Manes.13G063800 Manes.15G021600 Manes.01G245500 Manes.14G000700 Manes.10G007400 Manes.S049500 Manes.05G078800 Manes.01G034300
Manes.10G145000 Manes.17G058300 Manes.03G204100 Manes.06G082900 Manes.01G067500 Manes.S032500 Manes.15G115700 Manes.11G024100 Manes.14G159100 Manes.04G025200 Manes.03G028400 Manes.06G065800 Manes.14G064300 Manes.12G156600 Manes.08G064900 Manes.06G033600 Manes.14G159600 Manes.02G142800 Manes.02G186100 Manes.10G094200 Manes.09G077300 Manes.11G076000 Manes.17G031300 Manes.14G067200 Manes.15G169200
Manes.17G102300 Manes.03G028000 Manes.08G101300 Manes.03G002100 Manes.08G057700 Manes.17G105400 Manes.12G092400 Manes.04G121500 Manes.03G071700 Manes.13G035900 Manes.13G051700 Manes.05G098000 Manes.01G067600 Manes.04G105300 Manes.04G112100 Manes.01G001300 Manes.S055200 Manes.04G119600 Manes.05G191200 Manes.16G031800 Manes.18G045700 Manes.S027600 Manes.06G046900 Manes.06G006700 Manes.09G083900
Manes.01G141200 Manes.15G118400 Manes.05G041400 Manes.08G032400 Manes.13G014600 Manes.05G124500 Manes.01G200300 Manes.03G119700 Manes.16G032900 Manes.12G034600 Manes.16G084700 Manes.16G109100 Manes.16G040300 Manes.13G024700 Manes.07G054700 Manes.03G156000 Manes.15G083400 Manes.07G072900 Manes.03G204900 Manes.01G126500 Manes.16G074400 Manes.07G101900 Manes.09G123500 Manes.08G025600 Manes.11G054200
Manes.03G148100 Manes.09G168400 Manes.10G107500 Manes.16G116100 Manes.15G180000 Manes.05G131200 Manes.06G091200 Manes.02G017100 Manes.06G095000 Manes.11G106400 Manes.03G042800 Manes.05G090600 Manes.08G132500 Manes.11G004400 Manes.09G161000 Manes.10G062200 Manes.15G024300 Manes.03G144200 Manes.06G096300 Manes.04G141900 Manes.03G182400 Manes.16G058100 Manes.10G011400 Manes.07G128900 Manes.02G028100
Manes.04G158700 Manes.05G066100 Manes.06G058900 Manes.14G110800 Manes.06G117200 Manes.12G079600 Manes.14G097400 Manes.17G085700 Manes.05G111800 Manes.17G037800 Manes.05G043100 Manes.10G035600 Manes.05G135700 Manes.01G164800 Manes.04G121900 Manes.14G018000 Manes.02G116100 Manes.06G086900 Manes.07G110700 Manes.09G062800 Manes.16G028800 Manes.13G022600 Manes.10G107600 Manes.04G142200 Manes.10G121700
Manes.12G140000 Manes.04G148100 Manes.05G111900 Manes.05G065400 Manes.07G130200 Manes.06G161400 Manes.12G104300 Manes.14G051200 Manes.03G045900 Manes.07G103000 Manes.01G071700 Manes.14G129200 Manes.07G096400 Manes.11G056500 Manes.18G116600 Manes.02G079800 Manes.13G044700 Manes.13G023600 Manes.08G110300 Manes.15G045100 Manes.12G048200 Manes.03G195600 Manes.05G000800 Manes.11G068500 Manes.08G065100
Manes.06G136700 Manes.02G186500 Manes.08G128300 Manes.14G152000 Manes.02G158400 Manes.12G138800 Manes.10G105500 Manes.13G072100 Manes.01G040400 Manes.04G031800 Manes.02G132100 Manes.05G081100 Manes.16G118000 Manes.14G030500 Manes.S025400 Manes.01G145800 Manes.12G143600 Manes.14G143700 Manes.11G021900 Manes.08G162800 Manes.08G049400 Manes.18G080400 Manes.14G003300 Manes.17G003300 Manes.14G154700
Manes.05G189200 Manes.15G080500 Manes.07G061400 Manes.02G069400 Manes.14G104900 Manes.04G122000 Manes.05G116700 Manes.15G140100 Manes.03G051100 Manes.12G118400 Manes.09G005300 Manes.02G218300 Manes.08G145800 Manes.11G144500 Manes.07G095500 Manes.06G024400 Manes.13G123200 Manes.01G051700 Manes.11G108200 Manes.01G200200 Manes.03G018700 Manes.05G118500 Manes.10G125700 Manes.03G077500 Manes.11G002200
Manes.18G107900 Manes.03G114200 Manes.01G248100 Manes.11G055900 Manes.04G092000 Manes.09G134300 Manes.02G162600 Manes.10G085600 Manes.16G047300 Manes.03G109700 Manes.S074600 Manes.03G059200 Manes.06G061200 Manes.09G180600 Manes.03G192700 Manes.05G108200 Manes.03G113500 Manes.11G005700 Manes.10G141800 Manes.17G100700 Manes.14G101100 Manes.12G105000 Manes.04G084900 Manes.02G093800 Manes.15G150800
Manes.14G165900 Manes.15G165700 Manes.09G085400 Manes.09G105100 Manes.16G113000 Manes.18G020800 Manes.01G029900 Manes.07G097300 Manes.13G051000 Manes.17G056700 Manes.16G046300 Manes.13G143700 Manes.13G090900 Manes.17G027300 Manes.02G037000 Manes.11G049300 Manes.02G121800 Manes.10G049000 Manes.12G044700 Manes.10G032600 Manes.06G033200 Manes.06G126900 Manes.11G031200 Manes.02G009100 Manes.03G109500
Manes.13G118200 Manes.09G148700 Manes.02G127100 Manes.14G038200 Manes.S051100 Manes.06G166900 Manes.08G042600 Manes.17G056800 Manes.07G044800 Manes.08G111500 Manes.15G123800 Manes.18G069500 Manes.14G068300 Manes.08G161100 Manes.04G114100 Manes.17G120300 Manes.17G046500 Manes.03G108200 Manes.11G116600 Manes.08G115500 Manes.07G063200 Manes.01G241700 Manes.06G139400 Manes.15G064700 Manes.15G120300
Manes.01G070900 Manes.15G183200 Manes.09G003500 Manes.08G097900 Manes.13G012100 Manes.02G140700 Manes.12G025900 Manes.01G261900 Manes.10G152000 Manes.01G229300 Manes.05G051500 Manes.02G018800 Manes.11G139100 Manes.13G008800 Manes.06G153600 Manes.07G037700 Manes.01G177500 Manes.18G042500 Manes.03G149600 Manes.09G078500 Manes.16G067400 Manes.16G014500 Manes.09G149700 Manes.18G107100 Manes.15G105800
Manes.02G102000 Manes.08G120600 Manes.09G086100 Manes.01G103900 Manes.03G177300 Manes.17G041000 Manes.07G007900 Manes.05G137800 Manes.11G097000 Manes.07G135000 Manes.17G124400 Manes.01G159800 Manes.01G194400 Manes.01G236000 Manes.16G084600 Manes.05G105600 Manes.03G207900 Manes.08G110000 Manes.02G115400 Manes.15G004900 Manes.08G022500 Manes.04G134800 Manes.02G087600 Manes.14G128000 Manes.18G039700
Manes.02G073300 Manes.01G200800 Manes.02G160400 Manes.18G062300 Manes.04G142000 Manes.07G063500 Manes.16G097100 Manes.06G129200 Manes.09G018300 Manes.06G061600 Manes.03G068100 Manes.09G074900 Manes.15G190700 Manes.04G130100 Manes.05G116100 Manes.02G207300 Manes.16G067900 Manes.15G110200 Manes.03G021400 Manes.02G157800 Manes.03G138900 Manes.09G011900 Manes.18G035700 Manes.12G126800 Manes.16G060500
Manes.03G179200 Manes.15G076300 Manes.15G144200 Manes.14G032300 Manes.15G105200 Manes.15G053100 Manes.11G145700 Manes.01G177700 Manes.01G268400 Manes.17G120100 Manes.15G141100 Manes.13G008300 Manes.15G003100 Manes.11G032600 Manes.09G105400 Manes.17G049000 Manes.14G083400 Manes.14G165800 Manes.16G052100 Manes.07G084700 Manes.10G032100 Manes.01G124500 Manes.04G122200 Manes.02G104200 Manes.16G104700
Manes.07G024100 Manes.03G192000 Manes.02G177500 Manes.08G060300 Manes.17G049300 Manes.14G140800 Manes.05G129900 Manes.04G105600 Manes.14G128100 Manes.07G118500 Manes.05G202100 Manes.12G029000 Manes.14G019900 Manes.10G145400 Manes.09G054100 Manes.05G043000 Manes.02G188300 Manes.08G053200 Manes.02G021300 Manes.16G103500 Manes.09G136500 Manes.07G052600 Manes.07G052500 Manes.09G102100 Manes.06G050700
Manes.02G195500 Manes.02G054000 Manes.10G049700 Manes.17G058200 Manes.04G101400 Manes.18G042800 Manes.09G068200 Manes.01G063400 Manes.03G061700 Manes.S046700 Manes.02G081700 Manes.03G035300 Manes.13G095000 Manes.08G056300 Manes.10G117200 Manes.06G151500 Manes.06G105700 Manes.01G208000 Manes.10G098300 Manes.01G238000 Manes.14G107400 Manes.15G098400 Manes.16G000200 Manes.13G133500 Manes.03G009100
Manes.06G131400 Manes.10G071500 Manes.06G088600 Manes.06G001300 Manes.06G162800 Manes.07G049600 Manes.10G000400 Manes.04G155400 Manes.03G133000 Manes.02G080300 Manes.14G138000 Manes.07G035500 Manes.08G004300 Manes.10G134100 Manes.16G091600 Manes.05G084900 Manes.16G126100 Manes.12G143500 Manes.09G047100 Manes.15G020600 Manes.17G065900 Manes.02G070900 Manes.06G008300 Manes.09G092800 Manes.09G075700
Manes.01G255300 Manes.14G007000 Manes.12G030200 Manes.08G036500 Manes.15G013400 Manes.06G027100 Manes.05G189800 Manes.11G086100 Manes.01G048000 Manes.03G037000 Manes.15G061700 Manes.17G022700 Manes.08G113700 Manes.03G063800 Manes.13G077000 Manes.13G098900 Manes.03G131300 Manes.17G074900 Manes.11G156700 Manes.09G027700 Manes.01G120800 Manes.09G150200 Manes.07G056400 Manes.14G111900 Manes.01G072100
Manes.16G032600 Manes.02G127700 Manes.11G125700 Manes.06G004000 Manes.12G100200 Manes.09G093000 Manes.02G218200 Manes.S035500 Manes.03G109100 Manes.12G002300 Manes.01G015700 Manes.17G082800 Manes.03G026400 Manes.17G104400 Manes.04G130900 Manes.08G114400 Manes.16G010500 Manes.01G071800 Manes.02G206700 Manes.09G032200 Manes.03G009500 Manes.01G186500 Manes.13G040600 Manes.12G002700 Manes.07G075700
Manes.04G142600 Manes.01G175900 Manes.11G119500 Manes.14G031600 Manes.15G097500 Manes.16G068400 Manes.09G128000 Manes.09G176800 Manes.09G144400 Manes.05G155000 Manes.04G057000 Manes.17G035800 Manes.16G080100 Manes.03G115500 Manes.12G069600 Manes.13G150600 Manes.15G164800 Manes.09G124300 Manes.12G139300 Manes.14G084200 Manes.S030800 Manes.02G187600 Manes.17G096000 Manes.17G028800 Manes.03G044700
Manes.05G086100 Manes.05G192800 Manes.17G026500 Manes.12G064700 Manes.02G129500 Manes.07G007700 Manes.04G042000 Manes.07G120800 Manes.14G104300 Manes.01G138600 Manes.02G130000 Manes.05G146600 Manes.03G180400 Manes.08G029400 Manes.08G072600 Manes.13G047200 Manes.05G023200 Manes.04G148600 Manes.10G099400 Manes.13G108800 Manes.10G112500 Manes.15G092300 Manes.14G131500 Manes.06G022300 Manes.05G089800
Manes.11G165200 Manes.08G087700 Manes.09G116800 Manes.07G118900 Manes.08G091500 Manes.15G057800 Manes.15G011100 Manes.18G100300 Manes.14G015200 Manes.17G002500 Manes.02G077200 Manes.12G016500 Manes.03G084800 Manes.11G124400 Manes.10G144300 Manes.01G138900 Manes.01G247500 Manes.11G021300 Manes.09G113600 Manes.03G107100 Manes.03G149700 Manes.01G041500 Manes.14G037300 Manes.13G059800 Manes.09G114500
Manes.05G130800 Manes.11G043500 Manes.11G026500 Manes.16G024400 Manes.18G143700 Manes.10G090300 Manes.09G060800 Manes.16G129900 Manes.02G048700 Manes.17G015200 Manes.11G115900 Manes.05G051300 Manes.15G024700 Manes.11G060600 Manes.14G008000 Manes.01G148700 Manes.14G102200 Manes.09G101900 Manes.05G072700 Manes.S096600 Manes.06G158800 Manes.09G134700 Manes.01G043600 Manes.12G005500 Manes.16G073400
Manes.15G147700 Manes.04G014300 Manes.15G028000 Manes.13G023700 Manes.02G159000 Manes.01G262500 Manes.09G137200 Manes.01G241800 Manes.10G141600 Manes.13G108100 Manes.10G151800 Manes.10G099200 Manes.13G111300 Manes.15G147400 Manes.18G082200 Manes.03G047800 Manes.06G107700 Manes.13G100900 Manes.11G102700 Manes.S045900 Manes.02G063200 Manes.14G082900 Manes.14G065700 Manes.15G177400 Manes.12G099600
Manes.05G115500 Manes.14G160300 Manes.12G118900 Manes.02G166400 Manes.04G047900 Manes.01G194100 Manes.01G194200 Manes.13G027500 Manes.12G122500 Manes.05G036500 Manes.01G142800 Manes.05G176700 Manes.12G155300 Manes.01G027200 Manes.06G169600 Manes.13G135200 Manes.08G011000 Manes.05G085500 Manes.05G199100 Manes.13G018800 Manes.09G145300 Manes.14G115800 Manes.02G091800 Manes.01G005500 Manes.18G091500
Manes.06G041100 Manes.02G129900 Manes.04G087000 Manes.S030100 Manes.05G123500 Manes.08G041900 Manes.08G086200 Manes.04G050000 Manes.02G139800 Manes.01G000900 Manes.18G116200 Manes.14G100400 Manes.01G176300 Manes.11G034600 Manes.04G101100 Manes.15G104400 Manes.07G095400 Manes.14G069900 Manes.01G226700 Manes.01G009200 Manes.04G066800 Manes.03G165600 Manes.12G144600 Manes.17G042900 Manes.10G030500
Manes.09G155200 Manes.16G088500 Manes.11G096600 Manes.14G155000 Manes.08G088500 Manes.13G013000 Manes.07G065700 Manes.14G021000 Manes.17G066300 Manes.16G078200 Manes.03G212100 Manes.02G046700 Manes.01G176000 Manes.05G184600 Manes.06G143100 Manes.03G021200 Manes.07G038400 Manes.02G139600 Manes.S018300 Manes.06G048200 Manes.13G105600 Manes.18G117800 Manes.01G189200 Manes.10G096000 Manes.12G106400
